Pathway: Vancomycin resistance - Lactococcus lactis subsp. lactis NCDO 2118
KEGG pathway llx01502
Organism: Lactococcus lactis subsp. lactis NCDO 2118 (Prokaryotes > Bacteria > Bacilli > Lactococcus)
Genes are placed on KEGG's reference pathway by orthology. The organism may not use every step.
Class: Human Diseases > Drug resistance: antimicrobial

Genes:
ddl (NCDO2118_0404): D-alanine--D-alanine ligase [K01921; EC 6.3.2.4]
alr (NCDO2118_0852): Alanine racemase [K01775; EC 5.1.1.1]
murF (NCDO2118_0405): UDP-N-acetylmuramoyl-tripeptide--D-alanyl-D-alanine ligase [K01929; EC 6.3.2.10]
mraY (NCDO2118_0881): Phospho-N-acetylmuramoyl-pentapeptide-transferase [K01000; EC 2.7.8.13]
murG (NCDO2118_1632): UDP-N-acetylglucosamine--N-acetylmuramyl-(pentapeptide) pyrophosphoryl-undecaprenol N-acetylglucosamine transferase [K02563; EC 2.4.1.227]
dacB (NCDO2118_1015): D-alanyl-D-alanine metallocarboxypeptidase [K07260; EC 3.4.17.14]
